Pentose phosphate pathway in Cellulosimicrobium cellulans F16

Class: Carbohydrate degradation. Proteins placed by automatic annotation (unreviewed entries).

Sub-pathway: D-glyceraldehyde 3-phosphate and beta-D-fructose 6-phosphate from D-ribose 5-phosphate and D-xylulose 5-phosphate (non-oxidative stage)
Step 2 of 3: transaldolase (EC 2.2.1.2). Genes: tal (M768_12950, A0A0M0F6N3)
  D-sedoheptulose 7-phosphate + D-glyceraldehyde 3-phosphate = D-erythrose 4-phosphate + beta-D-fructose 6-phosphate [RHEA:17053]

Sub-pathway: D-ribulose 5-phosphate from D-glucose 6-phosphate (oxidative stage)
Step 1 of 3: glucose-6-phosphate dehydrogenase (NADP(+)) (EC 1.1.1.49); glucose-6-phosphate dehydrogenase [NAD(P)(+)] (EC 1.1.1.363). Genes: zwf (M768_12945, A0A0M0F648)
  D-glucose 6-phosphate + NADP(+) = 6-phospho-D-glucono-1,5-lactone + NADPH + H(+) [RHEA:15841]
Step 2 of 3: 6-phosphogluconolactonase (EC 3.1.1.31). Genes: pgl (M768_12935, A0A0M0F7E4)
  6-phospho-D-glucono-1,5-lactone + H2O = 6-phospho-D-gluconate + H(+) [RHEA:12556]
Step 3 of 3: phosphogluconate dehydrogenase (NADP(+)-dependent, decarboxylating) (EC 1.1.1.44). Genes: M768_20470 (A0A0M0F5X9)
  6-phospho-D-gluconate + NADP(+) = D-ribulose 5-phosphate + CO2 + NADPH [RHEA:10116]
